Pathway: Fructose and mannose metabolism - Rhodococcus pseudokoreensis
KEGG pathway rpsk00051
Organism: Rhodococcus pseudokoreensis (Prokaryotes > Bacteria > Actinomycetota > Rhodococcus)
Genes are placed on KEGG's reference pathway by orthology. The organism may not use every step.
Class: Metabolism > Carbohydrate metabolism

GDP-Man biosynthesis, Fru-6P => GDP-Man (module M01000, complete in this genome):
1) D-Fructose 6-phosphate <=> D-Mannose 6-phosphate. D-Mannose 6-phosphate <=> D-Fructose 6-phosphate (R00772, EC 5.3.1.8). Catalysed by mannose-6-phosphate isomerase: manA (JWS13_09565).
2) D-Mannose 6-phosphate <=> D-Mannose 1-phosphate (R01818, EC 5.4.2.8). Catalysed by phosphomannomutase: JWS13_09575, JWS13_09870.
3) D-Mannose 1-phosphate => GDP-mannose. GTP + D-Mannose 1-phosphate <=> Diphosphate + GDP-mannose (R00885, EC 2.7.7.13). Catalysed by mannose-1-phosphate guanylyltransferase: JWS13_09610.

GDP-L-Fuc biosynthesis, GDP-Man => GDP-L-Fuc (module M01016, complete in this genome):
1) GDP-mannose => GDP-4-dehydro-6-deoxy-D-mannose. GDP-mannose <=> GDP-4-dehydro-6-deoxy-D-mannose + H2O (R00888, EC 4.2.1.47). Catalysed by GDPmannose 4,6-dehydratase: gmd (JWS13_14385).
2) GDP-4-dehydro-6-deoxy-D-mannose => GDP-L-fucose. GDP-L-fucose + NADP+ <=> GDP-4-dehydro-6-deoxy-D-mannose + NADPH + H+ (R05692, EC 1.1.1.271). Catalysed by GDP-L-fucose synthase: JWS13_14380.

Further reactions:
  D-Fructose => D-Fructose 6-phosphate. ATP + D-Fructose <=> ADP + D-Fructose 6-phosphate (R00760, EC 2.7.1.4). Catalysed by fructokinase: JWS13_30085.
  D-Fructose 6-phosphate => D-Fructose 1,6-bisphosphate. ATP + D-Fructose 6-phosphate <=> ADP + D-Fructose 1,6-bisphosphate (R00756, EC 2.7.1.11). Catalysed by ATP-dependent phosphofructokinase / diphosphate-dependent phosphofructokinase: JWS13_08785.
  D-Fructose 1,6-bisphosphate => D-Fructose 6-phosphate. D-Fructose 1,6-bisphosphate + H2O <=> D-Fructose 6-phosphate + Orthophosphate (R00762, EC 3.1.3.11). Catalysed by fructose-1,6-bisphosphatase II: glpX (JWS13_11850), glpX (JWS13_28340).
  D-Fructose 6-phosphate <=> D-Fructose 1,6-bisphosphate. Diphosphate + D-Fructose 6-phosphate <=> Orthophosphate + D-Fructose 1,6-bisphosphate (R00764, EC 2.7.1.90). Catalysed by ATP-dependent phosphofructokinase / diphosphate-dependent phosphofructokinase: JWS13_08785.
  D-Fructose 1,6-bisphosphate <=> D-Glyceraldehyde 3-phosphate. D-Fructose 1,6-bisphosphate <=> Glycerone phosphate + D-Glyceraldehyde 3-phosphate (R01068, EC 4.1.2.13). Catalysed by fructose-bisphosphate aldolase, class II: fbaA (JWS13_13895).
  D-Glyceraldehyde 3-phosphate <=> Glycerone phosphate (R01015, EC 5.3.1.1). Catalysed by triosephosphate isomerase (TIM): JWS13_06615.
  D-Fructose 1-phosphate <=> Glycerone phosphate + D-Glyceraldehyde (R02568, EC 4.1.2.13). Catalysed by fructose-bisphosphate aldolase, class II: fbaA.
  D-Fructose 1-phosphate => D-Fructose 1,6-bisphosphate. ATP + D-Fructose 1-phosphate <=> ADP + D-Fructose 1,6-bisphosphate (R13203, EC 2.7.1.56). Catalysed by 1-phosphofructokinase: pfkB (JWS13_07605).
  D-Fructose => D-Fructose 1-phosphate. Protein N(pi)-phospho-L-histidine + D-Fructose <=> Protein histidine + D-Fructose 1-phosphate (R03232, EC 2.7.1.202). Catalysed by fructose PTS system EIIBC or EIIC component: JWS13_07610.
  1,4-beta-D-Mannan => D-Mannose. 1,4-beta-D-Mannan + (n-1) H2O <=> n D-Mannose (R01332, EC 3.2.1.78). Catalysed by mannan endo-1,4-beta-mannosidase: JWS13_14625.
  L-Rhamnose <=> L-Rhamnulose (R02437, EC 5.3.1.14). Catalysed by L-rhamnose isomerase / sugar isomerase: rhaI (JWS13_22605).
  L-Rhamnulose => L-Rhamnulose 1-phosphate. ATP + L-Rhamnulose <=> ADP + L-Rhamnulose 1-phosphate (R03014, EC 2.7.1.5). Catalysed by rhamnulokinase: JWS13_22590.
  2-Dehydro-3-deoxy-L-rhamnonate => 2,4-Diketo-3-deoxy-L-fuconate. 2-Dehydro-3-deoxy-L-rhamnonate + NAD+ <=> 2,4-Diketo-3-deoxy-L-fuconate + NADH + H+ (R11339, EC 1.1.1.401). Catalysed by 2-dehydro-3-deoxy-L-rhamnonate dehydrogenase (NAD+): JWS13_36300.
  D-Sorbitol <=> D-Fructose. D-Sorbitol + NAD+ <=> D-Fructose + NADH + H+ (R00875, EC 1.1.1.14). Catalysed by L-iditol 2-dehydrogenase: JWS13_30095.
  D-Allose 6-phosphate <=> D-Allulose 6-phosphate (R09030, EC 5.3.1.6). Catalysed by ribose 5-phosphate isomerase B: JWS13_39355.
  L-Fucose => L-Fucono-1,5-lactone. L-Fucose + NAD+ <=> L-Fucono-1,5-lactone + NADH + H+ (R08926, EC 1.1.1.122). Catalysed by D-threo-aldose 1-dehydrogenase: JWS13_33295.
  Mannitol <=> D-Fructose. Mannitol + NAD+ <=> D-Fructose + NADH + H+ (R00868, EC 1.1.1.67). Catalysed by mannitol 2-dehydrogenase: JWS13_30090.

Modules complete in this genome:
  GDP-L-Fuc biosynthesis, GDP-Man => GDP-L-Fuc (M01016)
  GDP-Man biosynthesis, Fru-6P => GDP-Man (M01000)
